A KEGG organism pathway
Organism: Acholeplasma hippikon (Prokaryotes > Bacteria > Mycoplasmatota > Acholeplasma)
The steps and any description are KEGG's general ones. This genome's genes are matched to them by orthology.
Only part of this genome's gene assignments is listed here.

Genes
* nfo (NCTC10172_00190): deoxyribonuclease IV [K01151; EC 3.1.21.2]
* tag (NCTC10172_01113): DNA-3-methyladenine glycosylase I [K01246; EC 3.2.2.20]
* ligA (NCTC10172_01148): DNA ligase (NAD+) [K01972; EC 6.5.1.2]
* polA (NCTC10172_00664): DNA polymerase I [K02335; EC 2.7.7.7]
* mutY (NCTC10172_00401): A/G-specific adenine glycosylase [K03575; EC 3.2.2.31]
* ung (NCTC10172_01265): uracil-DNA glycosylase [K03648; EC 3.2.2.27]
* mutM (NCTC10172_00663): formamidopyrimidine-DNA glycosylase [K10563; EC 3.2.2.23, 4.2.99.18]
* nth (NCTC10172_00886): endonuclease III [K10773; EC 3.2.2.-, 4.2.99.18]

The pathway described above: Base excision repair - Acholeplasma hippikon
KEGG pathway ahk03410
Class: Genetic Information Processing > Replication and repair

Base excision repair (BER) is the predominant DNA damage repair pathway for the processing of small base lesions, derived from oxidation and alkylation damages. BER is normally defined as DNA repair initiated by lesion-specific DNA glycosylases and completed by either of the two sub-pathways: short-patch BER where only one nucleotide is replaced and long-patch BER where 2-13 nucleotides are replaced. Each sub-pathway of BER relies on the formation of protein complexes that assemble at the site of the DNA lesion and facilitate repair in a coordinated fashion. This process of complex formation appears to provide an increase in specificity and efficiency to the BER pathway, thereby facilitating the maintenance of genome integrity by preventing the accumulation of highly toxic repair intermediates.
